A KEGG organism pathway
Organism: Parabacteroides johnsonii (Prokaryotes > Bacteria > Bacteroidota > Parabacteroides)
Derived from the reference map by orthology, which does not show that the pathway is active here.

[Reaction sequence 1]
Step 1: (S)-Malate <=> Pyruvate + CO2. (S)-Malate + NADP+ <=> Pyruvate + CO2 + NADPH + H+ (R00216, EC 1.1.1.40). Catalysed by malate dehydrogenase (oxaloacetate-decarboxylating)(NADP+): LK449_08450.
Step 2: Pyruvate => Phosphoenolpyruvate. ATP + Pyruvate + Orthophosphate <=> AMP + Phosphoenolpyruvate + Diphosphate (R00206, EC 2.7.9.1). Catalysed by pyruvate, orthophosphate dikinase: ppdK (LK449_07210).

[Reaction sequence 2 (genes listed for only part of it)]
Step 1: CO2 + D-Ribulose 1,5-bisphosphate => 3-Phospho-D-glycerate. Reaction R00024. No gene is listed for this step.
Step 2: 3-Phospho-D-glycerate => 3-Phospho-D-glyceroyl phosphate. ATP + 3-Phospho-D-glycerate <=> ADP + 3-Phospho-D-glyceroyl phosphate (R01512, EC 2.7.2.3). Catalysed by phosphoglycerate kinase: LK449_05375.
Step 3: 3-Phospho-D-glyceroyl phosphate => D-Glyceraldehyde 3-phosphate. D-Glyceraldehyde 3-phosphate + Orthophosphate + NAD+ <=> 3-Phospho-D-glyceroyl phosphate + NADH + H+ (R01061, EC 1.2.1.12). Catalysed by glyceraldehyde 3-phosphate dehydrogenase (phosphorylating): gap (LK449_10545).
Step 4: D-Glyceraldehyde 3-phosphate <=> Glycerone phosphate (R01015, EC 5.3.1.1). Catalysed by triosephosphate isomerase (TIM): tpiA (LK449_18100).
Step 5: D-Glyceraldehyde 3-phosphate + Glycerone phosphate => D-Fructose 1,6-bisphosphate. D-Fructose 1,6-bisphosphate <=> Glycerone phosphate + D-Glyceraldehyde 3-phosphate (R01068, EC 4.1.2.13). Catalysed by fructose-bisphosphate aldolase, class II: LK449_10355; fructose-bisphosphate aldolase, class I: LK449_09805.
Step 6: D-Fructose 1,6-bisphosphate => D-Fructose 6-phosphate. D-Fructose 1,6-bisphosphate + H2O <=> D-Fructose 6-phosphate + Orthophosphate (R00762, EC 3.1.3.11). Catalysed by fructose-1,6-bisphosphatase III: LK449_09245.
Step 7: D-Fructose 6-phosphate + D-Glyceraldehyde 3-phosphate <=> D-Erythrose 4-phosphate + D-Xylulose 5-phosphate (R01067, EC 2.2.1.1). Catalysed by transketolase: LK449_04995.
Step 8: D-Erythrose 4-phosphate + Glycerone phosphate => Sedoheptulose 1,7-bisphosphate. Sedoheptulose 1,7-bisphosphate <=> Glycerone phosphate + D-Erythrose 4-phosphate (R01829, EC 4.1.2.13). Catalysed by fructose-bisphosphate aldolase, class II: LK449_10355; fructose-bisphosphate aldolase, class I: LK449_09805.
Step 9: From the product of step 7: D-Erythrose 4-phosphate + D-Fructose 6-phosphate => Sedoheptulose 7-phosphate + D-Glyceraldehyde 3-phosphate. Reaction R08575. No gene is listed for this step.
Step 10: From the product of step 8: Sedoheptulose 1,7-bisphosphate => Sedoheptulose 7-phosphate. Reaction R01845. No gene is listed for this step.
Step 11: Sedoheptulose 7-phosphate + D-Glyceraldehyde 3-phosphate <=> D-Ribose 5-phosphate + D-Xylulose 5-phosphate (R01641, EC 2.2.1.1). Catalysed by transketolase: LK449_04995.
Step 12: D-Ribose 5-phosphate <=> D-Ribulose 5-phosphate (R01056, EC 5.3.1.6). Catalysed by ribose 5-phosphate isomerase A: rpiA (LK449_02725); ribose 5-phosphate isomerase B: rpiB (LK449_04990).
Step 13: From the product of step 11: D-Xylulose 5-phosphate => D-Ribulose 5-phosphate. D-Ribulose 5-phosphate <=> D-Xylulose 5-phosphate (R01529, EC 5.1.3.1). Catalysed by ribulose-phosphate 3-epimerase: rpe (LK449_04870).
Step 14: D-Ribulose 5-phosphate => D-Ribulose 1,5-bisphosphate. Reaction R01523. No gene is listed for this step.

[Further reactions]
  Oxaloacetate => (S)-Malate. (S)-Malate + NAD+ <=> Oxaloacetate + NADH + H+ (R00342, EC 1.1.1.37). Catalysed by malate dehydrogenase: LK449_08015, mdh (LK449_11505).
  Oxaloacetate => Phosphoenolpyruvate. ATP + Oxaloacetate <=> ADP + Phosphoenolpyruvate + CO2 (R00341, EC 4.1.1.49). Catalysed by phosphoenolpyruvate carboxykinase (ATP): pckA (LK449_17400).

Name of this pathway: Carbon fixation in photosynthetic organisms - Parabacteroides johnsonii
KEGG pathway pjo00710
Class: Metabolism > Energy metabolism

[Modules complete in this genome]
  CAM (Crassulacean acid metabolism), light (M00169)
